Urea degradation in Hespellia stercorisuis DSM 15480

Class: Nitrogen metabolism. Proteins placed by automatic annotation (unreviewed entries).

Sub-pathway: CO(2) and NH(3) from urea (urease route)
Step 1 of 1: urease (EC 3.5.1.5). Genes: ureC (SAMN02745243_00798, A0A1M6JZW3)
  urea + 2 H2O + H(+) = hydrogencarbonate + 2 NH4(+) [RHEA:20557]
